Organism: Jonesia denitrificans DSM 20603. Proteins placed by automatic annotation (unreviewed entries).

Sub-pathway: D-glyceraldehyde 3-phosphate and beta-D-fructose 6-phosphate from D-ribose 5-phosphate and D-xylulose 5-phosphate (non-oxidative stage)
Step 2 of 3: transaldolase (EC 2.2.1.2). Genes: tal (Jden_1509, C7R4Y7)
  D-sedoheptulose 7-phosphate + D-glyceraldehyde 3-phosphate = D-erythrose 4-phosphate + beta-D-fructose 6-phosphate [RHEA:17053]

Sub-pathway: D-ribulose 5-phosphate from D-glucose 6-phosphate (oxidative stage)
Step 1 of 3: glucose-6-phosphate dehydrogenase (NADP(+)) (EC 1.1.1.49); glucose-6-phosphate dehydrogenase [NAD(P)(+)] (EC 1.1.1.363). Genes: zwf (Jden_1262, C7R461)
  D-glucose 6-phosphate + NADP(+) = 6-phospho-D-glucono-1,5-lactone + NADPH + H(+) [RHEA:15841]
Step 2 of 3: 6-phosphogluconolactonase (EC 3.1.1.31). Genes: pgl (Jden_1260, C7R459)
  6-phospho-D-glucono-1,5-lactone + H2O = 6-phospho-D-gluconate + H(+) [RHEA:12556]
Step 3 of 3: phosphogluconate dehydrogenase (NADP(+)-dependent, decarboxylating) (EC 1.1.1.44). Genes: Jden_1948 (C7R030)
  6-phospho-D-gluconate + NADP(+) = D-ribulose 5-phosphate + CO2 + NADPH [RHEA:10116]

Pathway: pentose phosphate pathway (carbohydrate degradation) in Jonesia denitrificans DSM 20603.
